A KEGG organism pathway
Organism: Branchiostoma belcheri (Belcher's lancelet) (Eukaryotes > Animals > other Chordates > Cephalochordates)
The steps and any description are KEGG's general ones. This genome's genes are matched to them by orthology.

## Interactions and regulation (reference wiring, genes placed by orthology)
* Ultra-long-chain omega-hydroxy fatty acid binds 109476476 [KRT2].

## Genes
* 109479157: serine palmitoyltransferase 2-like [K00654; EC 2.3.1.50]
* 109486310: ceramide glucosyltransferase [K00720; EC 2.4.1.80]
* 109466312: glucosylceramidase [K01201; EC 3.2.1.45]
* 109462116: LOW QUALITY PROTEIN: furin-like [K01349; EC 3.4.21.75]
* 109471859: furin-like isoform X1 [K01349; EC 3.4.21.75]
* 109466987: LOW QUALITY PROTEIN: bleomycin hydrolase-like [K01372; EC 3.4.22.40]
* 109470313: histidine ammonia-lyase [K01745; EC 4.3.1.3]
* 109469939: serine/threonine-protein phosphatase 2A 65 kDa regulatory subunit A alpha isoform-like isoform X1 [K03456]
* 109485273: serine/threonine-protein phosphatase 2A 55 kDa regulatory subunit B delta isoform [K04354]
* 109485463: serine/threonine-protein phosphatase 2A catalytic subunit beta isoform [K04382; EC 3.1.3.16]
* 109473771: 3-dehydrosphinganine reductase [K04708; EC 1.1.1.102]
* 109464757: claudin-18-like [K06087]
* 109484822: claudin-11-like [K06087]
* 109484848: claudin-11-like [K06087]
* 109464461: collagen alpha-2(IV) chain-like isoform X1 [K06237]
* 109479045: collagen alpha-4(IV) chain-like isoform X1 [K06237]
* 109469630: uncharacterized protein LOC109469630 [K06240]
* 109485887: LOW QUALITY PROTEIN: laminin subunit alpha-5-like [K06240]
* 109465822: integrin alpha-7-like [K06485]
* 109478315: integrin alpha-6-like isoform X1 [K06485]
* 109465889: keratin, type I cytoskeletal 23-like [K07604]
* 109479058: keratin, type I cytoskeletal 13-like [K07604]
* 109476476: type II keratin, basic [K07605]
* 109480516: arachidonate 12-lipoxygenase (R-type) [K08021; EC 1.13.11.-]
* 109466744: chymotrypsin-like elastase family member 2A [K08664; EC 3.4.21.-]
* 109462101: uncharacterized protein LOC109462101 [K08670; EC 3.4.21.109]
* 109464386: uncharacterized protein LOC109464386 [K08670; EC 3.4.21.109]
* 109467565: transmembrane protease serine 6-like [K08670; EC 3.4.21.109]
* 109476243: atrial natriuretic peptide-converting enzyme-like [K08670; EC 3.4.21.109]
* 109476314: suppressor of tumorigenicity 14 protein homolog [K08670; EC 3.4.21.109]
* 109479646: uncharacterized protein LOC109479646 [K08670; EC 3.4.21.109]
* 109479723: neuroendocrine convertase 1-like [K08672; EC 3.4.21.-]
* 109472833: bifunctional epoxide hydrolase 2-like [K08726; EC 3.3.2.10, 3.1.3.76]
* 109482563: solute carrier family 27 (fatty acid transporter), member 1/4 [K08745; EC 6.2.1.-]
* 109476011: elongation of very long chain fatty acids protein 4-like [K10249; EC 2.3.1.199]
* 109482923: elongation of very long chain fatty acids protein 4-like isoform X1 [K10249; EC 2.3.1.199]
* 109480673: dystonin [K10382]
* 109466916: serine/threonine-protein phosphatase 2A regulatory subunit B'' subunit alpha-like isoform X1 [K11583]
* 109469821: serine/threonine-protein phosphatase 2A regulatory subunit B'' subunit gamma-like isoform X1 [K11583]
* 109473803: serine/threonine-protein phosphatase 2A regulatory subunit B'' subunit beta-like [K11583]
* 109482551: serine/threonine-protein phosphatase 2A 56 kDa regulatory subunit epsilon isoform-like isoform X1 [K11584]
* 109482564: serine/threonine-protein phosphatase 2A 56 kDa regulatory subunit gamma isoform-like isoform X1 [K11584]
* 109473853: protein ABHD4-like [K13699; EC 2.3.1.51]
* 109466294: non-lysosomal glucosylceramidase [K17108; EC 3.2.1.45]
* 109488008: trichohyalin [K18626]
* 109480008: kazrin [K28344]

Name of this pathway: Cornified envelope formation - Branchiostoma belcheri (Belcher's lancelet)
KEGG pathway bbel04382
Class: Organismal Systems > Development and regeneration
